Organism: Capsicum annuum
Source: MapMan bin assignment (PLAZA 5.0)

Genes assigned to this bin (1):
- CAN.G403.4

MapMan bin: Secondary metabolism > betaines > glycinebetaine biosynthesis > choline monooxygenase
Identifier: 9.3.1.1
Parent bin: Secondary metabolism > betaines > glycinebetaine biosynthesis
